Glycerophospholipid metabolism in Prauserella isguenensis

Class: Membrane lipid metabolism. Proteins placed by automatic annotation (unreviewed entries).

Member: glycerol-3-phosphate dehydrogenase [NAD(P)(+)] (EC 1.1.1.94); glycerol-3-phosphate dehydrogenase (NAD(+)) (EC 1.1.1.8). Genes: gpsA (FHS23_003351, A0A839S6L7)
  sn-glycerol 3-phosphate + NAD(+) = dihydroxyacetone phosphate + NADH + H(+) [RHEA:11092]
  sn-glycerol 3-phosphate + NADP(+) = dihydroxyacetone phosphate + NADPH + H(+) [RHEA:11096]
